D-alanine biosynthesis in Flavobacterium croceum DSM 17960

Class: Amino-acid biosynthesis. Proteins placed by automatic annotation (unreviewed entries).

Sub-pathway: D-alanine from L-alanine
Step 1 of 1: alanine racemase (EC 5.1.1.1). Genes: Q361_101158 (A0A2S4NBJ1)
  L-alanine = D-alanine [RHEA:20249]
